androstenedione degradation II (anaerobic) in Paragemmobacter aquarius
Subsystem of Gemmobacter-aquarius (paromita98/RECONSTRUCTION-OF-GENOME-SCALE-METABOLIC-MODEL), a genome-scale metabolic model of Paragemmobacter aquarius. It holds 38 reactions and 1 gene.

1. Succinyl-CoA:acetyl-CoA C-acyltransferase (rxn00598_c0), EC 2.3.1.9, 2.3.1.16
   CoA + 3-Oxoadipyl-CoA → Acetyl-CoA + Succinyl-CoA  (cytosol)

2. acetyl-CoA:propanoyl-CoA 2-C-acetyltransferase (rxn00676_c0), EC 2.3.1.9, 2.3.1.16
   Acetyl-CoA + Propionyl-CoA ⇌ CoA + 2-Methylacetoacetyl-CoA  (cytosol)

3. butanoyl-CoA:acetyl-CoA C-butanoyltransferase (rxn00874_c0), EC 2.3.1.9, 2.3.1.16
   Acetyl-CoA + Butyryl-CoA ⇌ CoA + 3-Oxohexanoyl-CoA  (cytosol)

4. (S)-Hydroxyhexanoyl-CoA:NAD+ oxidoreductase (rxn03249_c0), EC 1.1.1.35
   NAD + (S)-Hydroxyhexanoyl-CoA ⇌ H+ + NADH + 3-Oxohexanoyl-CoA  (cytosol)
   Genes: NZ_CP028918_1_3273665_3275830

5. Octanoyl-CoA:acetyl-CoA C-acyltransferase (rxn02680_c0), EC 2.3.1.9, 2.3.1.16
   Acetyl-CoA + Octanoyl-CoA ⇌ CoA + 3-Oxodecanoyl-CoA  (cytosol)

6. (S)-Hydroxydecanoyl-CoA:NAD+ oxidoreductase (rxn03244_c0), EC 1.1.1.35
   NAD + (S)-Hydroxydecanoyl-CoA ⇌ H+ + NADH + 3-Oxodecanoyl-CoA  (cytosol)
   Genes: NZ_CP028918_1_3273665_3275830

7. myristoyl-CoA:acetylCoA C-myristoyltransferase (rxn02804_c0), EC 2.3.1.9, 2.3.1.16
   Acetyl-CoA + Myristoyl-CoA ⇌ CoA + 3-Oxopalmitoyl-CoA  (cytosol)

8. (S)-3-Hydroxyhexadecanoyl-CoA:NAD+ oxidoreductase (rxn03239_c0), EC 1.1.1.35
   NAD + (S)-3-Hydroxyhexadecanoyl-CoA ⇌ H+ + NADH + 3-Oxopalmitoyl-CoA  (cytosol)
   Genes: NZ_CP028918_1_3273665_3275830

9. Decanoyl-CoA:acetyl-CoA C-acyltransferase (rxn03243_c0), EC 2.3.1.9, 2.3.1.16
   Acetyl-CoA + Decanoyl-CoA ⇌ CoA + 3-Oxododecanoyl-CoA  (cytosol)

10. (S)-3-Hydroxydodecanoyl-CoA:NAD+ oxidoreductase (rxn03242_c0), EC 1.1.1.35
   NAD + (S)-3-Hydroxydodecanoyl-CoA ⇌ H+ + NADH + 3-Oxododecanoyl-CoA  (cytosol)
   Genes: NZ_CP028918_1_3273665_3275830

11. Hexanoyl-CoA:acetyl-CoA C-acyltransferase (rxn03248_c0), EC 2.3.1.9, 2.3.1.16
   Acetyl-CoA + Hexanoyl-CoA ⇌ CoA + 3-Oxooctanoyl-CoA  (cytosol)

12. (S)-Hydroxyoctanoyl-CoA:NAD+ oxidoreductase (rxn03246_c0), EC 1.1.1.35
   NAD + (S)-Hydroxyoctanoyl-CoA ⇌ H+ + NADH + 3-Oxooctanoyl-CoA  (cytosol)
   Genes: NZ_CP028918_1_3273665_3275830

13. rxn03796 (rxn03796_c0), EC 2.3.1.9, 2.3.1.16
   CoA + Benzoyl acetyl-CoA ⇌ H+ + Acetyl-CoA + Benzoyl-CoA  (cytosol)

14. Acyl-CoA:acetyl-CoA C-acyltransferase (rxn05831_c0), EC 2.3.1.9, 2.3.1.16
   Acetyl-CoA + Acyl-CoA ⇌ CoA + 3-Oxoacyl-CoA  (cytosol)

15. (3S)-3-Hydroxyacyl-CoA:NAD+ oxidoreductase (rxn06037_c0), EC 1.1.1.35
   NAD + (S)-3-Hydroxyacyl-CoA ⇌ H+ + NADH + 3-Oxoacyl-CoA  (cytosol)
   Genes: NZ_CP028918_1_3273665_3275830

16. Lauroyl-CoA:acetyl-CoA C-acyltransferase (rxn06510_c0), EC 2.3.1.9, 2.3.1.16
   Acetyl-CoA + Lauroyl-CoA ⇌ CoA + 3-Oxotetradecanoyl-CoA  (cytosol)

17. (S)-3-Hydroxytetradecanoyl-CoA:NAD+ oxidoreductase (rxn06777_c0), EC 1.1.1.35
   H+ + NADH + 3-Oxotetradecanoyl-CoA → NAD + (S)-3-Hydroxytetradecanoyl-CoA  (cytosol)
   Genes: NZ_CP028918_1_3273665_3275830

18. rxn07681 (rxn07681_c0), EC 2.3.1.9, 2.3.1.16
   Acetyl-CoA + OPC6-CoA ⇌ CoA + 3-Oxo-OPC8-CoA  (cytosol)

19. rxn07680 (rxn07680_c0), EC 1.1.1.35
   NAD + 3-Hydroxy-OPC8-CoA ⇌ H+ + NADH + 3-Oxo-OPC8-CoA  (cytosol)
   Genes: NZ_CP028918_1_3273665_3275830

20. rxn07685 (rxn07685_c0), EC 2.3.1.9, 2.3.1.16
   Acetyl-CoA + OPC4-CoA ⇌ CoA + 3-Oxo-OPC6-CoA  (cytosol)

21. rxn07684 (rxn07684_c0), EC 1.1.1.35
   NAD + 3-Hydroxy-OPC6-CoA ⇌ H+ + NADH + 3-Oxo-OPC6-CoA  (cytosol)
   Genes: NZ_CP028918_1_3273665_3275830

22. rxn07689 (rxn07689_c0), EC 2.3.1.9, 2.3.1.16
   Acetyl-CoA + (+)-7-Isojasmonic acid CoA ⇌ CoA + 3-Oxo-OPC4-CoA  (cytosol)

23. rxn07688 (rxn07688_c0), EC 1.1.1.35
   NAD + 3-Hydroxy-OPC4-CoA ⇌ H+ + NADH + 3-Oxo-OPC4-CoA  (cytosol)
   Genes: NZ_CP028918_1_3273665_3275830

24. rxn07727 (rxn07727_c0), EC 2.3.1.9, 2.3.1.16
   Acetyl-CoA + (4Z,7Z,10Z,13Z,16Z,19Z)-Docosahexaenoyl-CoA ⇌ CoA + (6Z,9Z,12Z,15Z,18Z,21Z)-3-Oxotetracosahexa-6,9,12,15,18,21-enoyl-CoA  (cytosol)

25. rxn07743 (rxn07743_c0), EC 2.3.1.9, 2.3.1.16
   Acetyl-CoA + (4Z,7Z,10Z,13Z,16Z)-Docosapentaenoyl-CoA ⇌ CoA + (6Z,9Z,12Z,15Z,18Z)-3-Oxotetracosapenta-6,9,12,15,18-enoyl-CoA  (cytosol)

26. 7-methyl-3-oxo-6-octenoyl-CoA:acetyl-CoA C-acyltransferase (rxn07880_c0), EC 2.3.1.9, 2.3.1.16
   CoA + 7-Methyl-3-oxo-6-octenoyl-CoA ⇌ Acetyl-CoA + 5-Methylhex-4-enoyl-CoA  (cytosol)

27. 3-methylcrotonyl-CoA:acetyl-CoA C-acyltransferase (rxn07884_c0), EC 2.3.1.9, 2.3.1.16
   CoA + 5-Methyl-3-oxo-4-hexenoyl-CoA ⇌ H+ + Acetyl-CoA + Dimethylacryloyl-CoA  (cytosol)

28. (S)-3-Hydroxybutanoyl-CoA:NAD+ oxidoreductase (rxn01451_c0), EC 1.1.1.35
   NAD + (S)-3-Hydroxybutyryl-CoA ⇌ H+ + NADH + Acetoacetyl-CoA  (cytosol)
   Genes: NZ_CP028918_1_3273665_3275830

29. 3alpha,7alpha,24-trihydroxy-5beta-cholestanoyl-CoA:NAD+ oxidoreductase (rxn03287_c0), EC 1.1.1.35
   NAD + 3alpha,7alpha,24-Trihydroxy-5beta-cholestanoyl-CoA ⇌ H+ + NADH + 3alpha,7alpha-Dihydroxy-5beta-24-oxocholestanoyl-CoA  (cytosol)
   Genes: NZ_CP028918_1_3273665_3275830

30. acetyl-CoA C-acyltransferase, putative / 3-ketoacyl-CoA thiolase, putative (rxn03288_c0), EC 2.3.1.9, 2.3.1.16
   CoA + 3alpha,7alpha-Dihydroxy-5beta-24-oxocholestanoyl-CoA → Propionyl-CoA + Chenodeoxyglycocholoyl-CoA  (cytosol)

31. 3alpha,7alpha,12alpha,24-tetrahydroxy-5beta-cholestanoyl-CoA:NAD+ oxidoreductase (rxn03289_c0), EC 1.1.1.35
   NAD + 3alpha,7alpha,12alpha,24-Tetrahydroxy-5beta-cholestanoyl-CoA ⇌ H+ + NADH + 3alpha,7alpha,12alpha-Trihydroxy-5beta-24-oxocholestanoyl-CoA  (cytosol)
   Genes: NZ_CP028918_1_3273665_3275830

32. 3alpha,7alpha,12alpha,24-tetrahydroxy-5beta-cholestanoyl-CoA:NAD+ oxidoreductase (rxn15495_c0), EC 1.1.1.35
   NAD + (24R,25R)-3alpha,7alpha,12alpha,24-Tetrahydroxy-5beta-cholestan-26- oyl-CoA ⇌ H+ + NADH + 3alpha,7alpha,12alpha-Trihydroxy-5beta-24-oxocholestanoyl-CoA  (cytosol)
   Genes: NZ_CP028918_1_3273665_3275830

33. (3S)-3-Hydroxyacyl-CoA:NAD+ oxidoreductase (rxn03860_c0), EC 1.1.1.35
   NAD + (Hydroxymethylphenyl)succinyl-CoA ⇌ H+ + NADH + Benzoylsuccinyl-CoA  (cytosol)
   Genes: NZ_CP028918_1_3273665_3275830

34. (S)-3-hydroxyacyl-CoA:NAD+ oxidoreductase (rxn04750_c0), EC 1.1.1.35
   H+ + NADH + 3-Oxoadipyl-CoA → NAD + (3S)-3-Hydroxyadipyl-CoA  (cytosol)
   Genes: NZ_CP028918_1_3273665_3275830

35. 3-hydroxy-5-methylhex-4-enoyl-CoA:NAD+ oxidoreductase (rxn07883_c0), EC 1.1.1.35
   NAD + 3-Hydroxy-5-methylhex-4-enoyl-CoA ⇌ H+ + NADH + 5-Methyl-3-oxo-4-hexenoyl-CoA  (cytosol)
   Genes: NZ_CP028918_1_3273665_3275830

36. 3-hydroxyacyl-CoA dehydrogenase (3-oxooctadecanoyl-CoA) (rxn08700_c0), EC 1.1.1.35
   NAD + (S)-3-Hydroxyoctadecanoyl-CoA → H+ + NADH + 3-Oxostearoyl-CoA  (cytosol)
   Genes: NZ_CP028918_1_3273665_3275830

37. 3-ketoacyl-CoA thiolase (rxn08767_c0), EC 2.3.1.9, 2.3.1.16
   CoA + 3-Oxostearoyl-CoA → H+ + Acetyl-CoA + Palmitoyl-CoA  (cytosol)

38. 3-Hydroxy-2-methylpropanoate:NAD+ oxidoreductase (rxn15510_c0), EC 1.1.1.35
   NAD + (2R)-3-hydroxy-2-methylpropanoate ⇌ H+ + NADH + (2S)-2-methyl-3-oxopropanoate  (cytosol)
   Genes: NZ_CP028918_1_3273665_3275830